Organism: Roseovarius lutimaris. Proteins placed by automatic annotation (unreviewed entries).

Sub-pathway: isocitrate from oxaloacetate
Step 1 of 2: citrate synthase (unknown stereospecificity) (EC 2.3.3.16); citrate (Si)-synthase (EC 2.3.3.1). Genes: SAMN04487859_10874 (A0A1I5BL12)
  oxaloacetate + acetyl-CoA + H2O = citrate + CoA + H(+) [RHEA:16845]
Step 2 of 2: aconitate hydratase (EC 4.2.1.3); 2-methylisocitrate dehydratase (EC 4.2.1.99). Genes: SAMN04487859_10145 (A0A1I4YAY4)
  citrate = D-threo-isocitrate [RHEA:10336]
  (2S,3R)-3-hydroxybutane-1,2,3-tricarboxylate = 2-methyl-cis-aconitate + H2O [RHEA:17941]

Sub-pathway: succinate from succinyl-CoA (ligase route)
Step 1 of 1: succinate--CoA ligase (ADP-forming) (EC 6.2.1.5). Genes: SAMN04487859_102266 (A0A1I4Z3L4)
  succinate + ATP + CoA = succinyl-CoA + ADP + phosphate [RHEA:17661]
Step 1 of 1: succinate--CoA ligase (ADP-forming) (EC 6.2.1.5); succinate--CoA ligase (GDP-forming) (EC 6.2.1.4). Genes: sucD (SAMN04487859_103185, A0A1I4ZFL2)
  succinate + ATP + CoA = succinyl-CoA + ADP + phosphate [RHEA:17661]
  GTP + succinate + CoA = succinyl-CoA + GDP + phosphate [RHEA:22120]
Step 1 of 1: succinate--CoA ligase (ADP-forming) (EC 6.2.1.5); succinate--CoA ligase (GDP-forming) (EC 6.2.1.4); malate--CoA ligase (EC 6.2.1.9). Genes: sucC (SAMN04487859_103186, A0A1I4ZFD4), sucC (SAMN04487859_1172, A0A1I5ES92)
  succinate + ATP + CoA = succinyl-CoA + ADP + phosphate [RHEA:17661]
  GTP + succinate + CoA = succinyl-CoA + GDP + phosphate [RHEA:22120]
  (S)-malate + ATP + CoA = (S)-malyl-CoA + ADP + phosphate [RHEA:26193]

Sub-pathway: fumarate from succinate (eukaryal route)
Step 1 of 1: succinate dehydrogenase (EC 1.3.5.1). Genes: SAMN04487859_111128 (A0A1I5D2B5), SAMN04487859_111130 (A0A1I5D366)
  a quinone + succinate = fumarate + a quinol [RHEA:40523]

Sub-pathway: (S)-malate from fumarate
Step 1 of 1: fumarate hydratase (EC 4.2.1.2). Genes: fumC (SAMN04487859_10824, A0A1I5BHE4)
  (S)-malate = fumarate + H2O [RHEA:12460]

Not placed at a step:
Other members. Genes: SAMN04487859_111127 (A0A1I5D1Y0), SAMN04487859_1432 (A0A1I5GY37)

Pathway: tricarboxylic acid cycle (carbohydrate metabolism) in Roseovarius lutimaris.
